ABC transporters - Bartonella heixiaziensis
KEGG pathway bhx02010
Organism: Bartonella heixiaziensis (Prokaryotes > Bacteria > Alphaproteobacteria > Bartonella)
Projected from a reference pathway through KEGG orthologs, so not all of it need apply to this organism.
Only part of this genome's gene assignments is listed here.
Class: Environmental Information Processing > Membrane transport

[Interactions and regulation (reference wiring, genes placed by orthology)]
  Orthophosphate is linked to pstC (relation type not given).
  Lipopolysaccharide is linked to lptG (relation type not given).
  Heme is linked to ccmA (relation type not given).
  D-Methionine is linked to ACRPOS_006410 [metN] (relation type not given).
  sn-Glycerol 3-phosphate is linked to ugpB (relation type not given).

[Genes]
  pstC (ACRPOS_000655): phosphate transport system permease protein [K02037]
  ACRPOS_006410: methionine ABC transporter ATP-binding protein [K02071]
  ccmA (ACRPOS_009125): heme exporter protein A [K02193; EC 7.6.2.5]
  ugpB (ACRPOS_000380): sn-glycerol 3-phosphate transport system substrate-binding protein [K05813]
  lptG (ACRPOS_002140): lipopolysaccharide export system permease protein [K11720]
